701042.4 (emmamglass/ProbioticsAndWomensHealth): Fatty Acid Degradation
Organism: Mycobacterium marseillense
12 reactions and 151 genes.
The model file names no subsystems; reactions are grouped by the subsystem or pathway that their identifiers have in BiGG, VMH, KEGG or MetaCyc, so a group may be only a fragment of its pathway.
Gene identifiers with a prefix, such as mmal:CKJ54_01270, appear to be sequence matches in KEGG and can belong to other species.

1. Butanoyl-CoA:oxygen 2-oxidoreductase (rxn31412_c), EC 1.3.3.6, 1.3.8.1, 1.3.99.-
   Butyryl-CoA + FAD <-> Crotonyl-CoA + FADH2  (cytosol)
   Genes: mmal:CKJ54_01270 or rin:ACS15_4403 or mmi:MMAR_3982 or mmal:CKJ54_22370 or mmal:CKJ54_10525 or rha:RHA1_ro10306 or cuh:BJN34_31060 or reh:H16_B0722 or psey:GU243_03785 or mit:OCO_13750 or mmal:CKJ54_17930 or mmal:CKJ54_00155 or rpa:RPA1710 or rpe:RPE_3823 or rpd:RPD_4007 or bmb:BruAb1_1314 or mmal:CKJ54_18375 or mtuc:J113_21320 or mmal:CKJ54_10545 or mmal:CKJ54_04770 or mmal:CKJ54_08875 or mmal:CKJ54_23125 or rpc:RPC_2197 or err:DVR09_05375 or mmal:CKJ54_03855 or eke:EK0264_09235 or rpa:RPA4798 or mmal:CKJ54_13035 or fre:Franean1_4497 or reh:H16_B0752 or psee:FRP1_20730 or cdo:CDOO_09020 or fal:FRAAL2621 or rpa:RPA1709 or reu:Reut_B3835 or brk:CWS35_35550 or gwc:GWCH70_3341 or rpt:Rpal_1908 or mmal:CKJ54_01050 or hru:Halru_1330 or rca:Rcas_1889 or sje:AAV35_002160 or mmal:CKJ54_00695 or ctc:CTC_01387 or mmal:CKJ54_18420 or dit:C3V38_08715 or mmal:CKJ54_23690

2. Probable Enoyl-Coa Hydratase/Isomerase (rxn34630_c), EC 4.2.1.-, 4.2.1.17, 4.2.1.55
   H2O + Crotonyl-CoA <-> (S)-3-Hydroxybutyryl-CoA  (cytosol)
   Genes: mcht:MCHIJ_42380 or mmal:CKJ54_12780 or mmal:CKJ54_05790 or mmal:CKJ54_08380 or mmal:CKJ54_15700 or mmal:CKJ54_04155 or mmal:CKJ54_02690 or mmal:CKJ54_20895 or mmal:CKJ54_13205 or mmal:CKJ54_20885 or dex:HWD60_13890 or sdf:ACG33_12435 or mmal:CKJ54_01185 or mmal:CKJ54_03765 or mmal:CKJ54_15915 or mmal:CKJ54_05355 or dih:G7047_23800 or mmal:CKJ54_04445 or mmal:CKJ54_16535 or mmal:CKJ54_02815 or mmal:CKJ54_14460 or mye:AB431_01850 or mmal:CKJ54_12635 or mmal:CKJ54_08285 or mmal:CKJ54_12655 or mye:AB431_14425 or mmal:CKJ54_23205 or nca:Noca_0802 or mmal:CKJ54_21820 or mmal:CKJ54_03620 or mmal:CKJ54_06980 or mmal:CKJ54_05360 or mmal:CKJ54_04750 or mmal:CKJ54_11665 or mmal:CKJ54_07475 or mmal:CKJ54_17715 or mmal:CKJ54_02520 or mmal:CKJ54_21080 or mmal:CKJ54_04220 or mmal:CKJ54_17920

3. Long-Chain-3-Hydroxyacyl-Coa Dehydrogenase (rxn27455_c), EC 1.1.1.211, 1.1.1.35
   NAD + (S)-3-Hydroxybutyryl-CoA <-> NADH + H+ + Acetoacetyl-CoA  (cytosol)
   Genes: cbw:RR42_s3042 or mmal:CKJ54_04220

4. Acetyl-Coa C-Acyltransferase, Putative / 3-Ketoacyl-Coa Thiolase, Putative (rxn31210_c), EC 2.3.1.9
   2 Acetyl-CoA <-> CoA + Acetoacetyl-CoA  (cytosol)
   Genes: abs:AZOBR_p270122 or bhz:ACR54_02418 or ntp:CRH09_19100 or thk:CCZ27_15620 or reh:H16_A2148 or sjp:SJA_C1-02090 or asd:AS9A_0436 or mmal:CKJ54_17915 or mmal:CKJ54_02500 or mmal:CKJ54_12135 or barc:AOA65_0022 or mmal:CKJ54_02550 or mmal:CKJ54_04215 or mmal:CKJ54_22990 or fre:Franean1_3389 or mmal:CKJ54_06790 or mmal:CKJ54_12890 or mmal:CKJ54_02655 or axn:AX27061_0112 or mmal:CKJ54_05370 or mmal:CKJ54_06920 or mmal:CKJ54_07040 or mmal:CKJ54_04500 or abf:AMK58_22500 or nno:NONO_c37230 or mmal:CKJ54_04695 or mit:OCO_22970

5. (S)-3-Hydroxybutanoyl-CoA 3-epimerase (rxn02345_c), EC 5.1.2.3
   (S)-3-Hydroxybutyryl-CoA <-> (R)-3-Hydroxybutanoyl-CoA  (cytosol)
   Genes: mmal:CKJ54_04220

6. Glutaryl-CoA:(acceptor) 2,3-oxidoreductase (decarboxylating) (rxn01802_c), EC 1.3.99.7
   FAD + H+ + Glutaryl-CoA <-> CO2 + Crotonyl-CoA + FADH2  (cytosol)
   Genes: mmal:CKJ54_22245

7. Lauroyl-CoA:(acceptor) 2,3-oxidoreductase (rxn31441_c), EC 1.3.3.6, 1.3.99.-, 1.3.99.13
   (2E)-Dodecenoyl-CoA + FADH2 -> Lauroyl-CoA + FAD  (cytosol)
   Genes: mmal:CKJ54_01270 or rin:ACS15_4403 or mmi:MMAR_3982 or mmal:CKJ54_22370 or mmal:CKJ54_10525 or rha:RHA1_ro10306 or cuh:BJN34_31060 or reh:H16_B0722 or psey:GU243_03785 or mit:OCO_13750 or mmal:CKJ54_17930 or mmal:CKJ54_00155 or rpa:RPA1710 or rpe:RPE_3823 or rpd:RPD_4007 or mmal:CKJ54_18375 or mtuc:J113_21320 or mmal:CKJ54_10545 or mmal:CKJ54_04770 or mmal:CKJ54_08875 or mmal:CKJ54_23125 or rpc:RPC_2197 or err:DVR09_05375 or mmal:CKJ54_03855 or eke:EK0264_09235 or rpa:RPA4798 or mmal:CKJ54_13035 or fre:Franean1_4497 or psee:FRP1_20730 or cdo:CDOO_09020 or fal:FRAAL2621 or rpa:RPA1709 or reu:Reut_B3835 or brk:CWS35_35550 or rpt:Rpal_1908 or mmal:CKJ54_01050 or hru:Halru_1330 or rca:Rcas_1889 or mmal:CKJ54_00695 or mmal:CKJ54_18420 or dit:C3V38_08715 or mmal:CKJ54_23690

8. Octanoyl-CoA:oxygen 2-oxidoreductase (rxn31439_c), EC 1.3.3.6, 1.3.99.-, 1.3.99.13
   (2E)-Octenoyl-CoA + FADH2 -> Octanoyl-CoA + FAD  (cytosol)
   Genes: mmal:CKJ54_01270 or rin:ACS15_4403 or mmi:MMAR_3982 or mmal:CKJ54_22370 or mmal:CKJ54_10525 or rha:RHA1_ro10306 or cuh:BJN34_31060 or reh:H16_B0722 or psey:GU243_03785 or mit:OCO_13750 or mmal:CKJ54_17930 or mmal:CKJ54_00155 or rpa:RPA1710 or rpe:RPE_3823 or rpd:RPD_4007 or mmal:CKJ54_18375 or mtuc:J113_21320 or mmal:CKJ54_10545 or mmal:CKJ54_04770 or mmal:CKJ54_08875 or mmal:CKJ54_23125 or rpc:RPC_2197 or err:DVR09_05375 or mmal:CKJ54_03855 or eke:EK0264_09235 or rpa:RPA4798 or mmal:CKJ54_13035 or fre:Franean1_4497 or psee:FRP1_20730 or cdo:CDOO_09020 or fal:FRAAL2621 or rpa:RPA1709 or reu:Reut_B3835 or brk:CWS35_35550 or rpt:Rpal_1908 or mmal:CKJ54_01050 or hru:Halru_1330 or rca:Rcas_1889 or mmal:CKJ54_00695 or mmal:CKJ54_18420 or dit:C3V38_08715 or mmal:CKJ54_23690

9. Decanoyl-CoA:(acceptor) 2,3-oxidoreductase (rxn31451_c), EC 1.3.3.6, 1.3.99.-, 1.3.99.13
   (2E)-Decenoyl-CoA + FADH2 -> Decanoyl-CoA + FAD  (cytosol)
   Genes: mmal:CKJ54_01270 or rin:ACS15_4403 or mmi:MMAR_3982 or mmal:CKJ54_22370 or mmal:CKJ54_10525 or rha:RHA1_ro10306 or cuh:BJN34_31060 or reh:H16_B0722 or psey:GU243_03785 or mit:OCO_13750 or mmal:CKJ54_17930 or mmal:CKJ54_00155 or rpa:RPA1710 or rpe:RPE_3823 or rpd:RPD_4007 or mmal:CKJ54_18375 or mtuc:J113_21320 or mmal:CKJ54_10545 or mmal:CKJ54_04770 or mmal:CKJ54_08875 or mmal:CKJ54_23125 or rpc:RPC_2197 or err:DVR09_05375 or mmal:CKJ54_03855 or eke:EK0264_09235 or rpa:RPA4798 or mmal:CKJ54_13035 or fre:Franean1_4497 or psee:FRP1_20730 or cdo:CDOO_09020 or fal:FRAAL2621 or rpa:RPA1709 or reu:Reut_B3835 or brk:CWS35_35550 or rpt:Rpal_1908 or mmal:CKJ54_01050 or hru:Halru_1330 or rca:Rcas_1889 or mmal:CKJ54_00695 or mmal:CKJ54_18420 or dit:C3V38_08715 or mmal:CKJ54_23690

10. primary_alcohol:NAD+ oxidoreductase (rxn05871_c), EC 1.1.1.1, 1.1.1.71
   1-Alcohol + NAD <-> RCHO + NADH + H+  (cytosol)
   Genes: mpa:MAP_1613c or mdx:BTO20_12475 or rrz:CS378_05535 or msm:MSMEG_6616 or mter:4434518_03589 or mmal:CKJ54_09185 or mmal:CKJ54_02925 or scu:SCE1572_03395 or gpo:GPOL_c28920 or toy:FO059_07865 or mit:OCO_22960 or bmd:BMD_3612 or mir:OCQ_50400 or bll:BLJ_0603 or rpb:RPB_1148 or mmal:CKJ54_12165

11. Aldehyde:NAD+ oxidoreductase (rxn15053_c), EC 1.2.1.3, 1.2.1.5
   H2O + NAD + RCHO <-> Fatty acid + NADH + 2 H+  (cytosol)
   Genes: mit:OCO_33880 or sld:T261_0279 or mmal:CKJ54_07260 or mmal:CKJ54_08205 or bph:Bphy_4700 or mft:XA26_02710 or mmal:CKJ54_04045 or mmal:CKJ54_19715 or mmal:CKJ54_09500 or mia:OCU_13130 or mmal:CKJ54_06070 or bxe:Bxe_A0172 or mmal:CKJ54_23705 or mmal:CKJ54_24015 or mmal:CKJ54_23180 or mmal:CKJ54_02960 or mmal:CKJ54_05745 or mmal:CKJ54_08065

12. cis,cis-3,6-Dodecadienoyl-CoA delta3-cis-delta2-trans-isomerase (rxn03254_c), EC 5.3.3.8
   cis,cis-3,6-Dodecadienoyl-CoA <-> trans,cis-Lauro-2,6-dienoyl-CoA  (cytosol)
   Genes: mmal:CKJ54_11375